Pyridoxal 5'-phosphate biosynthesis in Succinivibrio dextrinosolvens

Class: Cofactor biosynthesis. Proteins placed by automatic annotation (unreviewed entries).

Member: pyridoxal 5'-phosphate synthase (glutamine hydrolyzing) (EC 4.3.3.6). Genes: pdxS (SAMN04487865_101613, A0A662Z8K8)
  aldehydo-D-ribose 5-phosphate + D-glyceraldehyde 3-phosphate + L-glutamine = pyridoxal 5'-phosphate + L-glutamate + phosphate + 3 H2O + H(+) [RHEA:31507]
